CTP biosynthesis via salvage pathway in Vitrella brassicaformis

Class: Pyrimidine metabolism. Proteins placed by automatic annotation (unreviewed entries).

Sub-pathway: CTP from cytidine
Step 1 of 3: uridine/cytidine kinase (EC 2.7.1.48). Genes: Vbra_5865 (A0A0G4FHZ3)
  uridine + ATP = UMP + ADP + H(+) [RHEA:16825]
  cytidine + ATP = CMP + ADP + H(+) [RHEA:24674]
